Organism: Rickenella mellea. Proteins placed by automatic annotation (unreviewed entries).

Member: 3-hydroxyisobutyrate dehydrogenase (EC 1.1.1.31). Genes: BD410DRAFT_874506 (A0A4Y7QHW8)
  3-hydroxy-2-methylpropanoate + NAD(+) = 2-methyl-3-oxopropanoate + NADH + H(+) [RHEA:17681]

Pathway: L-valine degradation (amino-acid degradation) in Rickenella mellea.
